MapMan bin: Protein homeostasis > ubiquitin-proteasome system > membrane-associated protein degradation > ER-associated protein degradation (ERAD) > substrate processing
Species: Zostera marina
Database: MapMan bin assignment (PLAZA 5.0)
Identifier: 19.2.4.2.3
Parent bin: Protein homeostasis > ubiquitin-proteasome system > membrane-associated protein degradation > ER-associated protein degradation (ERAD)
Child terms with annotated genes: Protein homeostasis > ubiquitin-proteasome system > membrane-associated protein degradation > ER-associated protein degradation (ERAD) > substrate processing > E4 multiubiquitination enzyme (UFD2) (1); Protein homeostasis > ubiquitin-proteasome system > membrane-associated protein degradation > ER-associated protein degradation (ERAD) > substrate processing > ubiquitin-binding adaptor (UFD3) (1); Protein homeostasis > ubiquitin-proteasome system > membrane-associated protein degradation > ER-associated protein degradation (ERAD) > substrate processing > deubiquinating protease (OTU1) (1); Protein homeostasis > ubiquitin-proteasome system > membrane-associated protein degradation > ER-associated protein degradation (ERAD) > substrate processing > deglycosylating peptide:N-glycanase (PNG1) (1)

Protein homeostasis > ubiquitin-proteasome system > membrane-associated protein degradation > ER-associated protein degradation (ERAD) > substrate processing > E4 multiubiquitination enzyme (UFD2) (1):
Zosma06g09990

Protein homeostasis > ubiquitin-proteasome system > membrane-associated protein degradation > ER-associated protein degradation (ERAD) > substrate processing > ubiquitin-binding adaptor (UFD3) (1):
Zosma06g01730

Protein homeostasis > ubiquitin-proteasome system > membrane-associated protein degradation > ER-associated protein degradation (ERAD) > substrate processing > deubiquinating protease (OTU1) (1):
- Zosma05g07910

Protein homeostasis > ubiquitin-proteasome system > membrane-associated protein degradation > ER-associated protein degradation (ERAD) > substrate processing > deglycosylating peptide:N-glycanase (PNG1) (1):
- Zosma05g20840
